A KEGG organism pathway
Organism: Carassius gibelio (silver crucian carp) (Eukaryotes > Animals > Fishes > Cypriniformes)
Derived from the reference map by orthology, which does not show that the pathway is active here.

## Genes
  127984186: transcription initiation factor IIA subunit 1-like [K03122]
  127938366: transcription initiation factor IIA subunit 1-like [K03122]
  127962115: transcription initiation factor IIA subunit 2-like [K03123]
  128016996: transcription initiation factor IIA subunit 2 [K03123]
  127951091: transcription initiation factor IIB-like [K03124]
  gtf2b (128027677): transcription initiation factor IIB [K03124]
  tbp (127970377): TATA-box-binding protein [K03120]
  127944968: TATA box-binding protein-like 1 [K03120]
  tbpl2 (127976463): TATA box-binding protein-like 2 isoform X1 [K03120]
  128026225: TATA-box-binding protein-like [K03120]
  tbpl1 (128011873): TATA box-binding protein-like 1 [K03120]
  taf1 (128005004): transcription initiation factor TFIID subunit 1 isoform X1 [K03125; EC 2.3.1.48, 2.7.11.1]
  taf2 (127974530): transcription initiation factor TFIID subunit 2 isoform X1 [K03128]
  127971366: transcription initiation factor TFIID subunit 7-like isoform X1 [K03132]
  128027472: transcription initiation factor TFIID subunit 7-like [K03132]
  127945141: transcription initiation factor TFIID subunit 8 [K14649]
  128011864: transcription initiation factor TFIID subunit 8-like [K14649]
  127972737: transcription initiation factor TFIID subunit 3-like [K14650]
  127956520: transcription initiation factor TFIID subunit 3-like [K14650]
  taf10 (127963672): transcription initiation factor TFIID subunit 10 isoform X1 [K03134]
  128018624: transcription initiation factor TFIID subunit 10-like [K03134]
  127949091: transcription initiation factor TFIID subunit 5-like [K03130]
  128017465: transcription initiation factor TFIID subunit 5-like isoform X1 [K03130]
  taf5l (128020058): TAF5-like RNA polymerase II p300/CBP-associated factor-associated factor 65 kDa subunit 5L isoform X1 [K03130]
  taf4b (127983587): transcription initiation factor TFIID subunit 4 isoform X1 [K03129]
  127934168: transcription initiation factor TFIID subunit 4-like isoform X1 [K03129]
  127946702: transcription initiation factor TFIID subunit 4-like isoform X1 [K03129]
  127968398: transcription initiation factor TFIID subunit 4-like isoform X1 [K03129]
  127977710: transcription initiation factor TFIID subunit 4-like isoform X1 [K03129]
  128014013: transcription initiation factor TFIID subunit 4-like isoform X1 [K03129]
  taf4 (128022390): transcription initiation factor TFIID subunit 4 isoform X1 [K03129]
  127974400: transcription initiation factor TFIID subunit 12-like [K03126]
  128030517: transcription initiation factor TFIID subunit 12-like [K03126]
  taf6l (127961415): TAF6-like RNA polymerase II p300/CBP-associated factor-associated factor 65 kDa subunit 6L [K03131]
  taf6 (127988988): transcription initiation factor TFIID subunit 6 [K03131]
  127941732: transcription initiation factor TFIID subunit 9-like [K14535]
  127985756: transcription initiation factor TFIID subunit 9-like isoform X1 [K14535]
  127945094: transcription initiation factor TFIID subunit 11-like [K03135]
  128011544: transcription initiation factor TFIID subunit 11-like [K03135]
  127944759: transcription initiation factor TFIID subunit 13-like [K03127]
  128012058: transcription initiation factor TFIID subunit 13 [K03127]
  gtf2e1 (127965214): general transcription factor IIE subunit 1 [K03136]
  128019835: general transcription factor IIE subunit 1-like [K03136]
  127957210: general transcription factor IIE subunit 2-like [K03137]
  127949362: general transcription factor IIE subunit 2-like [K03137]
  127950642: general transcription factor IIF subunit 1-like isoform X1 [K03138]
  gtf2f2b (127965039): general transcription factor IIF subunit 2b [K03139; EC 5.6.2.-]
  127948914: general transcription factor IIF subunit 2-like isoform X1 [K03139; EC 5.6.2.-]
  128016110: general transcription factor IIF subunit 2-like isoform X1 [K03139; EC 5.6.2.-]
  127947461: general transcription factor IIH subunit 1-like [K03141]
  gtf2h1 (128014229): general transcription factor IIH subunit 1 isoform X1 [K03141]
  gtf2h2 (127958043): general transcription factor IIH subunit 2 [K03142]
  gtf2h3 (127957227): general transcription factor IIH subunit 3 [K03143]
  127979005: general transcription factor IIH subunit 4-like [K03144]
  127935641: general transcription factor IIH subunit 4-like [K03144]
  ercc3 (127960162): general transcription and DNA repair factor IIH helicase subunit XPB [K10843; EC 5.6.2.4]
  128016161: general transcription and DNA repair factor IIH helicase subunit XPB-like isoform X1 [K10843; EC 5.6.2.4]
  ercc2 (127972910): general transcription and DNA repair factor IIH helicase subunit XPD [K10844; EC 5.6.2.3]
  128029218: general transcription and DNA repair factor IIH helicase subunit XPD-like [K10844; EC 5.6.2.3]
  gtf2h5 (127983790): general transcription factor IIH subunit 5 [K10845]
  127938128: general transcription factor IIH subunit 5 [K10845]
  127938383: general transcription factor IIH subunit 5 [K10845]
  127957796: cyclin-dependent kinase 7 [K02202; EC 2.7.11.22, 2.7.11.23]
  127998537: cyclin-dependent kinase 7-like [K02202; EC 2.7.11.22, 2.7.11.23]
  127970218: CDK-activating kinase assembly factor MAT1-like isoform X1 [K10842]
  128026109: CDK-activating kinase assembly factor MAT1-like [K10842]
  127957783: cyclin-H-like [K06634]
  127999398: cyclin-H-like [K06634]

This pathway is Basal transcription factors - Carassius gibelio (silver crucian carp).
KEGG pathway cgib03022
Class: Genetic Information Processing > Transcription

## Related pathways
  RNA polymerase; Nucleotide excision repair
